Organism: Selaginella moellendorffii
Source: MapMan bin assignment (PLAZA 5.0)

Genes assigned to this bin (2):
- SMO169G0206
- SMO347G0631

MapMan bin: Vesicle trafficking > ER export trafficking > Coat protein II (COPII) coatomer machinery > coat protein complex > Sec23/24 cargo adaptor subcomplex > component Sec23
Identifier: 22.1.1.1.3.1
Parent bin: Vesicle trafficking > ER export trafficking > Coat protein II (COPII) coatomer machinery > coat protein complex > Sec23/24 cargo adaptor subcomplex
